EMBL GEMs Amphibacillus sediminis NBRC 103570: genome-scale metabolic model of Amphibacillus sediminis NBRC 103570
Built automatically with CarveMe from the RefSeq genome (Machado et al. 2018, PMID 30192979).

The model has 1340 reactions, 994 metabolites and 657 genes. Metabolites by compartment: cytosol 699, extracellular space 151, periplasm 144.
The model file names no subsystems; reactions are grouped by the subsystem or pathway that their identifiers have in BiGG, VMH, KEGG or MetaCyc, so a group may be only a fragment of its pathway.

Subsystems (reactions, genes):
- Exchange and demand reactions: 149, 0
- Glycerophospholipid metabolism: 121, 13
- Cofactor and Prosthetic Group Biosynthesis: 98, 84
- Transport, Inner Membrane: 85, 43
- Alternate Carbon Metabolism: 83, 79
- Nucleotide Salvage Pathway: 82, 46
- Transport: 73, 85
- Transport, Outer Membrane Porin: 60, 1
- Cell Envelope Biosynthesis: 58, 27
- Membrane Lipid Metabolism: 26, 6
- Inorganic Ion Transport and Metabolism: 25, 5
- Arginine and proline metabolism: 24, 21
- Purine and Pyrimidine Biosynthesis: 20, 24
- Glycolysis / Gluconeogenesis: 20, 24
- Tyrosine, Tryptophan, and Phenylalanine Metabolism: 20, 21
- Methionine Metabolism: 19, 12
- Transport, extracellular: 18, 5
- Amino acids and related molecules: 17, 16
- Valine, leucine, and isoleucine metabolism: 15, 10
- Cysteine Metabolism: 14, 13
- Reactions with no subsystem: 14, 9
- Oxidative Phosphorylation: 13, 13
- Threonine and Lysine Metabolism: 12, 13
- Pentose phosphate pathway: 12, 17
- Carbohydrates and related molecules: 10, 8
- Histidine metabolism: 10, 9
- Pyruvate metabolism: 9, 7
- Murein Biosynthesis: 9, 6
- Nucleotides and nucleic acids: 9, 7
- Murein Recycling: 9, 6
- Folate Metabolism: 9, 5
- Glycine and Serine Metabolism: 9, 12
- Membrane Metabolism: 9, 0
- Transport, Outer Membrane: 8, 1
- Aromatic Compound degradation: 7, 0
- Galactose metabolism: 6, 6
- Alanine and Aspartate Metabolism: 6, 7
- Sterol Biosynthesis: 6, 3
- Citric Acid Cycle: 5, 4
- Methylglyoxal Metabolism: 5, 7
- Starch and sucrose metabolism: 5, 5
- Pyrimidine metabolism: 5, 4
- Fatty acid synthesis: 5, 6
- Anaplerotic Reactions: 5, 5
- NAD Metabolism: 5, 4
- 4 hydroxyphenylacetate catabolism: 4, 1
- Nucleotide Metabolism: 4, 4
- Nitrogen metabolism: 4, 2
- Fatty Acid Metabolism: 4, 0
- Xylan Metabolism: 4, 4
- Glutamate metabolism: 4, 5
- Tyrosine metabolism: 3, 2
- Lysine biosynthesis: 3, 2
- Glycine, serine and threonine metabolism: 3, 0
- Butanoate metabolism: 3, 2
- Membrane bioenergetics: 3, 3
- Purine metabolism: 3, 2
- Pyrimidine catabolism: 3, 1
- Energy Metabolism: 3, 0
- Fructose and mannose metabolism: 3, 3
- Glyoxylate and dicarboxylate metabolism: 3, 1
- Mannan Metabolism: 3, 1
- Valine, leucine and isoleucine degradation: 3, 4
- TCA cycle: 2, 2
- Glycerolipid metabolism: 2, 4
- Alternate Carbon and Nitrogen source, Amines and Polyamines Metabolism: 2, 1
- Folate biosynthesis: 2, 2
- Riboflavin metabolism: 2, 2
- Central Metabolism: 2, 2
- Biomass and maintenance functions: 2, 3
- Pentose and glucuronate interconversions: 2, 1
- Fatty Acid Degradation: 1, 1
- Vitamins & Cofactor Biosynthesis: 1, 1
- Nucleotides: 1, 1
- Purine metabolism (De novo): 1, 2
- Stickland Reaction: 1, 1
- 1 2 Propanediol Catabolism: 1, 0
- Starch metabolism: 1, 1
- Phenylalanine, tyrosine and tryptophan biosynthesis: 1, 2
- ATP-driven transport: 1, 3
- Cellulose Metabolism: 1, 0
- Other Amino Acid Metabolism: 1, 1
- UTP/CTP de novo Synthesis: 1, 0
- Phosphate and sulfur: 1, 0
- One carbon pool by folate: 1, 0
- Putative Transporters: 1, 0
- Glyoxylate Metabolism: 1, 1
- Glycogen Metabolism: 1, 1
- Lipids: 1, 6
- Fatty acid elongation: 1, 6
- Photosynthesis: 1, 1
- Inositol phosphate metabolism: 1, 0
- Wood Ljungadhl Pathway: 1, 0
- Respiratory chain: 1, 1
- Other: 1, 0
- Nitrite metabolism: 1, 1
- Amino Acid Metabolism: 1, 2
- Respiration: 1, 1
- Vitamins and Cofactor Biosynthesis: 1, 1
- Vitamin B6 metabolism: 1, 1
- Raffinose Metabolism: 1, 2
- Oxidoreduction of electron transfer metabolites: 1, 0
- Cofactor and Prosthetic Group Metabolism: 1, 4
- Thiamine metabolism: 1, 1
- Tryptophan metabolism: 1, 2
- Aminosugar metabolism: 1, 1

Biomass reaction Biomass reaction: 0.000215957 10-Formyltetrahydrofolate + 0.497466 L-Alanine + 0.000215957 S-Adenosyl-L-methionine + 0.286451 L-Arginine + 0.233442 L-Asparagine + 0.233442 L-Aspartate + 52.4155 ATP + 0.00504062 Calcium + 0.00504062 Chloride + 0.000557809 Coenzyme A + 9.68419e-05 Co2+ + 0.129292 CTP + 0.000686609 Cu2+ + 0.0886878 L-Cysteine + 0.0253397 DATP + 0.0261638 DCTP + 0.0261638 DGTP + 0.0253397 DTTP + 0.000215957 Flavin adenine dinucleotide oxidized + 0.00650293 Fe2+ + 0.00756142 Fe3+ + 0.254849 L-Glutamine + 0.254849 L-Glutamate + 0.59329 Glycine + 0.208303 GTP + 47.0666 H2O + 0.0917461 L-Histidine + 0.281354 L-Isoleucine + 0.189029 Potassium + 0.436303 L-Leucine + 0.332324 L-Lysine + 0.148832 L-Methionine + 0.00840103 Magnesium + 0.000215957 5,10-Methylenetetrahydrofolate + 0.000669178 Mn2+ + 9.68419e-05 Menaquinol 8 + 0.00177318 Nicotinamide adenine dinucleotide + 0.000432883 Nicotinamide adenine dinucleotide phosphate + 0.179414 L-Phenylalanine + 0.214074 L-Proline + 0.000215957 Pyridoxal 5'-phosphate + 0.000215957 Riboflavin + 0.208977 L-Serine + 0.004201 Sulfate + 0.000215957 5,6,7,8-Tetrahydrofolate + 0.000215957 Thiamine diphosphate + 0.245675 L-Threonine + 0.0550478 L-Tryptophan + 0.133541 L-Tyrosine + 0.0968419 Undecaprenyl-diphospho-N-acetylmuramoyl-(N-acetylglucosamine)-L-ala-D-glu-meso-2,6-diaminopimeloyl-D-ala-D-ala + 0.139553 UTP + 0.409798 L-Valine + 0.000330231 Zinc => 52.2462 ADP + 52.2462 H+ + 52.242 Phosphate + 0.749462 Diphosphate